Organism: Nicotiana tabacum
Source: PlantRegMap

Genes with the motif in their promoter (1391):
LOC107807998, LOC107801232, LOC107821635, LOC107809348, LOC107759705, LOC107813151, LOC107783161, LOC107816722, LOC107812157, LOC107809181, LOC107812920, LOC107825334, LOC107800928, LOC107769311, LOC107801341, LOC107803768, LOC107792258, LOC107783697, LOC107823050, LOC107791977, LOC107762414, LOC107804070, LOC107777126, LOC107782505, LOC107801820,
TRNAG-CCC, LOC107827504, LOC107811602, LOC107800748, LOC107822614, LOC107789239, LOC107792310, LOC107780944, LOC107809198, LOC107816299, LOC107794227, LOC107832209, LOC107789593, LOC107788246, LOC107788675, LOC107774160, LOC107818577, LOC107815046, LOC107788939, LOC107824337, LOC107793016, LOC107831064, LOC107814248, LOC107799225, LOC107766122,
LOC107801146, LOC107799723, LOC107787485, LOC107812652, LOC107777547, LOC107778219, LOC107820657, LOC107785429, LOC107796381, LOC107788874, LOC107791191, LOC107785644, LOC107815414, LOC107818440, LOC107788670, LOC107782969, LOC107775379, LOC107762846, LOC107769959, LOC107780941, LOC107826446, LOC107784488, LOC107822173, LOC107803127, LOC107787052,
LOC107813884, LOC107760055, LOC107815685, LOC107810188, LOC107828024, LOC107800671, LOC107785765, LOC107783876, LOC107798582, LOC107803772, LOC107822480, LOC107782102, LOC107814773, LOC107804945, LOC107761096, LOC107765218, LOC107805583, LOC107774993, LOC107773981, LOC107792069, LOC107781837, LOC107781432, LOC107780803, LOC107781377, LOC107791013,
LOC107818007, LOC107760614, LOC107803077, LOC107819272, LOC107788944, LOC107789780, LOC107824909, LOC107819284, LOC107818052, orf132, LOC107830331, LOC107784402, LOC107782659, LOC107815523, LOC107788545, LOC107808061, LOC107827859, LOC107816572, LOC107828304, LOC107803538, LOC107764529, LOC107829504, LOC107760431, LOC107764526, LOC107771049,
LOC107792410, LOC107783328, LOC107831208, LOC107795839, LOC107778841, LOC107814777, LOC107830856, LOC107771899, LOC107788320, LOC107822349, LOC107813146, LOC107801485, LOC107768733, LOC107824754, LOC107832151, LOC107762275, LOC107811004, LOC107825688, LOC107773754, LOC107825321, LOC107819288, LOC107808005, LOC107785582, LOC107804854, LOC107764945,
LOC107814662, LOC107775147, LOC107808902, LOC107770299, LOC107812647, LOC107773524, LOC107823230, LOC107796906, LOC107801962, LOC107808852, LOC107789999, LOC107813476, LOC107809794, LOC107774596, LOC107808822, LOC107792407, LOC107808424, LOC107775736, LOC107788135, LOC107788677, LOC107808686, LOC107775294, LOC107810393, LOC107774745, LOC107812733,
LOC107769000, LOC107819511, LOC107775222, LOC107817878, LOC107804786, LOC107816331, LOC107767831, LOC107829596, LOC107784841, LOC107772439, LOC107761271, LOC107759241, LOC107771004, LOC107767769, LOC107812455, LOC107831084, LOC107774831, LOC107770370, LOC107775447, LOC107819599, LOC107831993, LOC107820844, LOC107763363, LOC107812424, LOC107792874,
LOC107777120, LOC107823635, LOC107808203, LOC107786968, LOC107763104, LOC107762784, LOC107796480, LOC107786304, LOC107767983, LOC107792711, LOC107832182, TRNAG-GCC, LOC107818877, LOC107811670, LOC107809282, LOC107823076, LOC107781059, LOC107823013, LOC107768611, LOC107810873, LOC107796532, LOC107775850, LOC107809982, LOC107821995, LOC107792433,
LOC107810845, LOC107785231, LOC107773137, LOC107793247, LOC107822019, LOC107793682, LOC107819607, LOC107823168, LOC107809079, LOC107792158, LOC107777392, LOC107765072, LOC107785842, LOC107814873, LOC107790387, LOC107804528, LOC107804529, LOC107794253, LOC107823272, LOC107823195, LOC107763089, LOC107780922, LOC107773752, LOC107801504, LOC107771192,
LOC107827096, LOC107787933, LOC107831937, LOC107820564, LOC107816910, LOC107810058, LOC107780603, LOC107812507, LOC107792299, LOC107778819, LOC107814290, trnD(guc), LOC107817446, LOC107819273, LOC107827065, LOC107783953, LOC107828133, LOC107820163, LOC107765620, LOC107797949, LOC107827150, LOC107771457, LOC107810081, LOC107785383, LOC107808212,
LOC107796206, LOC107826770, LOC107823299, LOC107783165, LOC107778199, LOC107791682, LOC107826860, LOC107811972, LOC107794535, LOC107781342, LOC107768385, LOC107766238, LOC107814797, LOC107800366, LOC107766599, LOC107775985, orf107, LOC107825592, LOC107816520, LOC107808143, LOC107817003, LOC107787622, LOC107805012, LOC107816449, LOC107805596,
LOC107830828, LOC107819623, LOC107798168, LOC107777203, LOC107825230, LOC107762384, LOC107773091, LOC107785068, LOC107781810, LOC107775805, LOC107793109, TRNAK-UUU, LOC107780668, LOC107771128, TRNAL-AAG, LOC107822313, LOC107830622, LOC107799066, LOC107820957, LOC107796272, LOC107794834, LOC107777228, LOC107783497, LOC107790243, LOC107822890,
LOC107768267, LOC107819593, LOC107798245, LOC107759414, LOC107819533, LOC107775790, LOC107832761, LOC107775635, LOC107792504, LOC107777017, LOC107767840, LOC107788682, LOC107760813, LOC107788823, LOC107763075, LOC107822984, LOC107795100, LOC107779920, LOC107770237, LOC107768359, LOC107807279, LOC107760193, LOC107798407, LOC107827298, LOC107763659,
LOC107762835, LOC107780798, LOC107800550, LOC107762700, LOC107802456, LOC107810920, LOC107789597, LOC107762368, LOC107760905, LOC107823956, LOC107807311, LOC107831502, LOC107775734, LOC107808006, LOC107805323, LOC107795759, LOC107808355, LOC107825982, LOC107824475, LOC107829252, LOC107818221, LOC107760956, LOC107801080, LOC107789458, LOC107829213,
LOC107817524, LOC107775374, LOC107764109, LOC107786564, LOC107794706, LOC107770806, LOC107780923, LOC107819134, LOC107775318, LOC107812771, LOC107794533, LOC107778612, LOC107777854, LOC107818847, LOC107787580, LOC107794357, LOC107783190, LOC107785419, LOC107827007, LOC107768748, LOC107759775, LOC107769493, LOC107759471, LOC107825467, LOC107815595,
LOC107806545, LOC107806113, LOC107786359, LOC107771954, LOC107761139, LOC107823007, LOC107763897, LOC107797974, LOC107783567, LOC107789353, LOC107808326, LOC107814080, LOC107765898, LOC107780272, LOC107830327, LOC107765276, LOC107791475, LOC107783955, LOC107781436, LOC107832401, LOC107809736, LOC107803701, LOC107788188, LOC107794066, LOC107782968,
LOC107786188, LOC107820140, LOC107782185, LOC107782754, LOC107809856, LOC107768035, LOC107830735, LOC107794095, LOC107783468, LOC107781637, LOC107788196, LOC107800620, LOC107766383, LOC107784101, LOC107807330, LOC107779421, LOC107773985, LOC107788840, LOC107812031, LOC107762828, LOC107823539, LOC107775866, LOC107827116, LOC107776568, LOC107793826,
LOC107803958, LOC107799022, LOC107777925, LOC107782020, LOC107762136, LOC107799451, LOC107807744, LOC107788178, LOC107777737, LOC107830171, LOC107782693, LOC107807043, LOC107825346, LOC107765527, LOC107767293, LOC107771318, LOC107771562, LOC107831444, LOC107764057, LOC107807648, LOC107765205, LOC107795113, LOC107762194, LOC107821266, LOC107811180,
LOC107777512, LOC107829713, LOC107762960, LOC107773306, LOC107829068, LOC107761384, LOC107827371, LOC107782098, LOC107813876, LOC107810670, LOC107828891, TRNAR-CCG, LOC107804288, LOC107762610, LOC107762645, LOC107794267, LOC107779124, LOC107765682, LOC107782082, LOC107795082, LOC107817063, LOC107770758, LOC107821049, LOC107830228, LOC107800966,
LOC107793891, LOC107788848, LOC107785465, LOC107809969, LOC107774441, LOC107786613, LOC107827765, LOC107778386, LOC107759854, LOC107830637, LOC107774024, LOC107781860, LOC107783195, LOC107768012, LOC107806238, LOC107796647, LOC107779517, LOC107814676, LOC107804717, LOC107790944, LOC107808236, LOC107786225, LOC107811997, LOC107769294, LOC107775547,
LOC107775595, LOC107810444, LOC107763678, LOC107806673, LOC107830995, LOC107794632, LOC107762950, LOC107759279, LOC107785208, LOC107773358, LOC107793191, LOC107780947, LOC107765855, LOC107828481, LOC107829871, LOC107803845, LOC107772654, LOC107831704, LOC107814764, LOC107824260, LOC107824234, LOC107800521, LOC107814287, LOC107773227, LOC107786378,
LOC107774111, LOC107788771, LOC107774763, LOC107774388, LOC107830900, LOC107770319, LOC107800109, LOC107789788, LOC107793277, LOC107780982, LOC107801199, LOC107832418, LOC107779087, LOC107792590, LOC107798662, LOC107763698, LOC107780437, LOC107778730, LOC107771227, LOC107823173, LOC107813452, LOC107784121, LOC107784981, LOC107811304, LOC107802794,
LOC107802619, LOC107811094, LOC107822016, LOC107797925, LOC107802504, LOC107802244, LOC107792020, LOC107828611, LOC107767372, LOC107762775, LOC107776471, LOC107800076, LOC107828291, LOC107770888, LOC107762462, LOC107805855, LOC107828767, LOC107807895, LOC107789911, LOC107818888, LOC107813792, LOC107788816, LOC107772565, LOC107786251, LOC107789122,
LOC107817806, LOC107805907, LOC107819855, LOC107797265, nad2, LOC107810917, LOC107810940, LOC107799748, LOC107815751, LOC107818684, LOC107798005, LOC107793026, LOC107802426, LOC107832498, LOC107801687, LOC107825644, LOC107796740, LOC107802185, LOC107792612, LOC107779647, LOC107828670, LOC107818019, LOC107774880, LOC107777147, LOC107792334,
LOC107780080, LOC107775156, LOC107824011, TRNAC-GCA, LOC107827736, LOC107823178, LOC107784144, LOC107795290, LOC107765656, LOC107782256, LOC107831987, LOC107765941, LOC107802534, LOC107824549, LOC107771642, LOC107799172, LOC107828993, LOC107829770, LOC107787148, LOC107791276, LOC107790163, LOC107796919, LOC107787931, LOC107758936, LOC107770449,
LOC107782753, LOC107759093, LOC107772153, LOC107807668, LOC107810232, LOC107804627, LOC107812046, LOC107820678, LOC107797854, LOC107817868, LOC107775081, LOC107818030, LOC107784268, LOC107769801, LOC107826234, LOC107767809, TRNAL-UAA, LOC107790653, LOC107816273, LOC107811994, LOC107799158, LOC107771283, LOC107804658, LOC107807178, LOC107777113,
LOC107790834, LOC107818911, LOC107824432, LOC107795057, LOC107824493, LOC107812005, LOC107762578, LOC107764803, LOC107780682, LOC107786698, LOC107777962, LOC107772059, LOC107816590, LOC107786145, LOC107768716, LOC107763292, LOC107819274, LOC107815441, LOC107800644, LOC107809259, LOC107771952, LOC107763109, LOC107792563, LOC107818597, LOC107785096,
LOC107780774, LOC107816181, LOC107823659, LOC107775721, LOC107773157, LOC107832557, LOC107816706, LOC107824071, LOC107759304, LOC107788344, LOC107774407, LOC107784372, LOC107783553, LOC107807618, LOC107776267, LOC107776447, LOC107819041, LOC107819257, LOC107783308, LOC107808372, LOC107814881, LOC107812130, LOC107798825, LOC107762857, LOC107799944,
LOC107826354, LOC107806464, LOC107786687, LOC107807844, LOC107788393, LOC107790626, LOC107784519, LOC107796211, LOC107808605, LOC107786387, LOC107803382, LOC107823904, LOC107819605, LOC107764464, LOC107828193, LOC107809828, LOC107798871, LOC107772911, LOC107806185, LOC107804871, LOC107791359, LOC107803975, LOC107827771, LOC107786572, LOC107762875,
TRNAR-UCG, LOC107763303, LOC107774078, LOC107804982, LOC107795339, LOC107797203, LOC107765859, LOC107759247, LOC107785863, LOC107817750, LOC107776679, LOC107789836, LOC107778978, LOC107795201, LOC107792395, LOC107827008, LOC107763218, LOC107800645, LOC107832489, LOC107816414, LOC107792230, LOC107767426, LOC107775237, LOC107810184, LOC107761244,
orf125, LOC107816324, LOC107773966, LOC107823729, LOC107828471, LOC107780096, LOC107778720, TRNAE-CUC, LOC107816320, LOC107779813, LOC107790312, LOC107809851, LOC107829549, LOC107791051, LOC107764209, LOC107785656, LOC107761261, LOC107817625, LOC107784422, LOC107809757, LOC107778758, LOC107772776, LOC107803474, LOC107773436, LOC107812983,
LOC107769209, LOC107767083, LOC107800804, LOC107768152, LOC107787602, LOC107774133, LOC107790437, LOC107810532, LOC107792730, LOC107810876, LOC107818940, LOC107830248, LOC107801253, trnV, LOC107782533, LOC107812823, LOC107813734, LOC107772920, LOC107768480, LOC107770771, LOC107776439, LOC107796779, LOC107777050, LOC107782353, LOC107816394,
LOC107816634, LOC107776850, LOC107819378, LOC107792771, LOC107770802, LOC107783562, LOC107799421, LOC107786772, LOC107804864, LOC107787986, LOC107826633, LOC107762451, LOC107769062, LOC107784173, LOC107799257, TRNAI-AAU, LOC107803427, LOC107800492, LOC107826540, LOC107805465, LOC107811563, LOC107823772, LOC107824092, LOC107828642, LOC107765145,
LOC107784076, LOC107781214, LOC107832637, LOC107801306, LOC107803688, orf109a, LOC107829912, LOC107793322, LOC107796414, LOC107783420, LOC107764847, LOC107773778, LOC107809493, LOC107822481, LOC107821178, LOC107811356, LOC107779265, LOC107780481, LOC107804994, LOC107788134, LOC107791825, LOC107781407, LOC107806718, LOC107787976, LOC107793741,
LOC107805671, LOC107777592, LOC107780628, LOC107802280, LOC107809163, LOC107780886, LOC107786882, LOC107791947, LOC107761037, LOC107762560, LOC107811685, LOC107796088, LOC107767139, LOC107767726, LOC107823456, LOC107809118, LOC107795146, LOC107781238, LOC107829558, LOC107781109, LOC107829717, LOC107816544, LOC107788449, LOC107792765, LOC107794344,
LOC107761144, LOC107814081, LOC107781032, trnM, LOC107789440, LOC107782437, LOC107823714, LOC107784373, LOC107776537, LOC107790624, LOC107787330, LOC107820430, LOC107767685, LOC107799120, LOC107828132, LOC107799017, LOC107801270, LOC107796090, LOC107773363, LOC107825712, LOC107811825, LOC107759334, LOC107777224, LOC107813736, LOC107778148,
LOC107829693, LOC107790193, LOC107812706, LOC107794809, LOC107822085, LOC107797610, LOC107816364, LOC107823065, LOC107801385, LOC107814998, LOC107808119, LOC107792576, LOC107762576, LOC107803544, LOC107826003, LOC107805880, LOC107788713, LOC107779012, LOC107812417, LOC107824288, LOC107785994, LOC107828424, LOC107780658, LOC107782945, LOC107786795,
LOC107793263, LOC107793165, LOC107814696, LOC107794323, LOC107762193, LOC107791526, LOC107791579, LOC107822324, LOC107819389, LOC107776707, LOC107769356, LOC107766978, LOC107825778, LOC107830047, LOC107767889, LOC107822257, LOC107766450, LOC107793525, LOC107803451, LOC107775691, LOC107793228, LOC107818485, LOC107769235, LOC107824758, LOC107776067,
LOC107770037, LOC107791693, LOC107770044, LOC107768768, LOC107786459, LOC107775096, LOC107826095, LOC107789800, LOC107780037, LOC107811677, LOC107769572, LOC107804572, LOC107786240, LOC107821521, LOC107825510, LOC107761695, LOC107782833, LOC107811676, LOC107805550, LOC107761140, LOC107793323, LOC107770262, LOC107775751, LOC107802400, LOC107818620,
LOC107804319, LOC107794034, LOC107828696, LOC107805160, LOC107780948, LOC107767176, LOC107760597, LOC107771701, LOC107777761, LOC107812686, LOC107776826, LOC107829939, LOC107765657, LOC107814734, LOC107760261, LOC107787180, LOC107794375, LOC107775556, LOC107824482, LOC107818477, LOC107784523, LOC107780868, LOC107828791, LOC107794376, LOC107814402,
LOC107793029, LOC107776036, LOC107832072, LOC107813980, LOC107772043, LOC107760208, TRNAM-CAU, LOC107785862, LOC107781851, LOC107767373, LOC107805364, LOC107822725, LOC107779004, LOC107799332, LOC107759889, LOC107781689, LOC107831581, LOC107828127, LOC107813721, LOC107813693, LOC107776300, LOC107829643, LOC107805777, LOC107780659, LOC107828537,
LOC107770834, LOC107801618, LOC107780413, LOC107788254, LOC107819901, LOC107785761, LOC107763847, LOC107811977, LOC107813226, LOC107819233, LOC107763823, LOC107775198, LOC107789322, LOC107774979, LOC107801553, LOC107769239, LOC107799025, LOC107824745, LOC107812348, LOC107805435, LOC107775431, orf131b, TRNAW-CCA, LOC107823775, LOC107832705,
LOC107785199, LOC107769340, LOC107776978, LOC107820103, LOC107804241, LOC107765707, LOC107819661, LOC107766012, LOC107766175, LOC107798525, LOC107795283, LOC107779805, LOC107793379, LOC107795200, LOC107830749, LOC107797964, LOC107815443, LOC107781135, LOC107802713, LOC107791453, LOC107813542, LOC107815508, LOC107765176, LOC107759505, LOC107761576,
LOC107824058, LOC107778915, LOC107764050, LOC107763841, LOC107767345, LOC107819780, LOC107784938, LOC107763035, LOC107805314, LOC107804437, LOC107762360, LOC107819899, LOC107797074, LOC107800219, LOC107832275, LOC107819183, LOC107769484, LOC107790291, LOC107809229, LOC107808812, LOC107823699, LOC107795642, LOC107800681, LOC107772702, LOC107794377,
LOC107763002, LOC107824892, LOC107801189, LOC107805548, LOC107786753, LOC107800750, LOC107825384, LOC107801678, LOC107759073, LOC107769916, LOC107809572, LOC107769230, LOC107799376, LOC107826637, LOC107819097, LOC107781663, LOC107799023, LOC107786214, LOC107804301, LOC107776460, LOC107784098, LOC107814437, LOC107782765, LOC107769666, LOC107795294,
LOC107783933, LOC107776437, LOC107816939, LOC107795098, LOC107808458, LOC107785907, LOC107810941, LOC107792050, LOC107822318, LOC107815884, LOC107812421, LOC107822783, LOC107814370, LOC107798052, LOC107790603, LOC107766699, LOC107782823, LOC107797348, LOC107827263, LOC107790119, LOC107769297, LOC107765897, LOC107788728, LOC107814176, LOC107801529,
LOC107811377, LOC107791969, LOC107814404, LOC107814382, LOC107810047, LOC107775248, LOC107818335, LOC107777315, LOC107787523, LOC107760659, LOC107812412, LOC107797053, LOC107773946, LOC107800408, LOC107765382, LOC107817156, LOC107778871, LOC107760921, LOC107824207, LOC107762236, LOC107776013, LOC107796324, LOC107769594, LOC107765912, LOC107826628,
LOC107775963, LOC107803210, LOC107786996, LOC107765446, LOC107802658, LOC107780508, LOC107782769, LOC107793672, LOC107773740, LOC107764027, LOC107779888, LOC107794759, LOC107769207, LOC107794713, LOC107768220, LOC107818429, LOC107774943, LOC107808687, LOC107759501, LOC107804362, LOC107774632, LOC107806677, LOC107830726, LOC107798718, LOC107825773,
LOC107783652, LOC107759783, LOC107797386, LOC107772763, LOC107802535, LOC107781483, LOC107800710, LOC107769805, LOC107781644, LOC107762919, LOC107777181, LOC107801287, LOC107805506, LOC107785599, LOC107828466, LOC107820490, LOC107809632, LOC107809355, LOC107792454, LOC107820887, LOC107776578, LOC107832513, LOC107813197, LOC107808783, LOC107815490,
LOC107769932, LOC107819151, LOC107808691, LOC107828854, LOC107761842, LOC107797511, LOC107766119, LOC107794222, LOC107774586, LOC107787826, LOC107829461, LOC107768511, LOC107776055, LOC107805014, LOC107792462, LOC107807560, LOC107809901, LOC107808584, LOC107805031, LOC107805142, LOC107800664, LOC107761999, LOC107798924, LOC107832509, LOC107781537,
LOC107777800, LOC107821124, LOC107811889, LOC107798364, LOC107829041, LOC107811624, LOC107831175, LOC107808267, LOC107802021, LOC107825501, LOC107809577, LOC107792088, LOC107827473, LOC107832234, LOC107762917, LOC107800798, LOC107830359, LOC107819484, LOC107815678, LOC107772367, LOC107821029, TRNAS-GCU, LOC107759617, LOC107783284, LOC107831313,
LOC107767554, LOC107770435, LOC107799547, LOC107808460, LOC107806352, LOC107797752, LOC107798485, LOC107818344, LOC107766047, LOC107774463, LOC107815072, LOC107800085, LOC107785914, LOC107807568, LOC107786319, LOC107808375, LOC107829042, LOC107790115, LOC107808769, LOC107827374, LOC107830834, LOC107803821, LOC107809265, LOC107793432, LOC107769298,
LOC107813495, LOC107762876, LOC107786675, LOC107776182, LOC107775057, LOC107826606, LOC107787562, LOC107789134, LOC107825001, LOC107799433, LOC107816182, LOC107832638, LOC107786372, LOC107793273, LOC107774090, LOC107781080, LOC107822353, LOC107789156, LOC107819087, trnH(gug), LOC107815510, LOC107766463, LOC107787200, LOC107809832, LOC107787168,
LOC107767843, LOC107806894, LOC107762877, LOC107813442, LOC107793567, LOC107802931, LOC107792983, LOC107782289, LOC107812630, LOC107802991, LOC107830519, LOC107774448, LOC107794314, LOC107781879, LOC107795502, LOC107795740, LOC107804409, LOC107827442, LOC107767949, LOC107759433, LOC107802459, LOC107804677, LOC107815964, LOC107760060, LOC107822934,
LOC107774621, LOC107793129, LOC107795239, LOC107829737, LOC107809455, LOC107767885, LOC107824278, LOC107761312, LOC107812044, LOC107811272, LOC107829906, LOC107821977, LOC107769940, LOC107774316, TRNAF-GAA, LOC107807599

Regulon: LOC107802931 targets
